Phosphatidylinositol phosphate biosynthesis in Blastococcus mobilis

Class: Phospholipid metabolism. Proteins placed by automatic annotation (unreviewed entries).

Member. Genes: SAMN06272737_10328 (A0A238VDY4)
  1,2-di-(9Z-octadecenoyl)-sn-glycero-3-cytidine-5'-diphosphate + 1D-myo-inositol 3-phosphate = 1,2-di-(9Z-octadecenoyl)-sn-glycero-3-phospho-(1D-myo-inositol-3-phosphate) + CMP + H(+) [RHEA:61216]
  a CDP-1,2-diacyl-sn-glycerol + 1D-myo-inositol 3-phosphate = a 1,2-diacyl-sn-glycero-3-phospho-(1D-myo-inositol-3-phosphate) + CMP + H(+) [RHEA:60504]
